L-homocysteine biosynthesis in Marilutibacter aestuarii

Class: Amino-acid biosynthesis. Proteins placed by automatic annotation (unreviewed entries).

Sub-pathway: L-homocysteine from S-adenosyl-L-homocysteine
Step 1 of 1: adenosylhomocysteinase (EC 3.13.2.1). Genes: ahcY (FKV25_07870, A0A508AAL2)
  S-adenosyl-L-homocysteine + H2O = L-homocysteine + adenosine [RHEA:21708]
